One subsystem of EMBL GEMs Bacteroides ihuae Marseille P2824, a genome-scale metabolic model of Bacteroides ihuae Marseille P2824: 23 reactions and 14 genes.
The model file names no subsystems; reactions are grouped by the subsystem or pathway that their identifiers have in BiGG, VMH, KEGG or MetaCyc, so a group may be only a fragment of its pathway.

- Calcium [cytosol] + Sodium [periplasm] <-> Sodium [cytosol] + Calcium [periplasm]. Calcium / sodium antiporter (1:1), encoded by WP_071147648.1.
- H+ [cytosol] + 2 Chloride [periplasm] -> 2 Chloride [cytosol] + H+ [periplasm]. Chloride transport out via proton antiport (2:1) (periplasm), encoded by WP_071147223.1.
- Co2+ [cytosol] + H+ [periplasm] -> H+ [cytosol] + Co2+ [periplasm]. Cobalt (Co+2) transport out via proton antiport (periplasm), encoded by WP_071146765.1.
- ATP [cytosol] + H2O [cytosol] + Fe2+ [periplasm] -> ADP [cytosol] + Fe2+ [cytosol] + H+ [cytosol] + Phosphate [cytosol]. Iron (II) transport via ABC system (periplasm), encoded by WP_071145803.1.
- 4 Fe2+ + 4 H+ + O2 -> 4 Fe3+ + 2 H2O in the periplasm. Ferroxidase (EC 1.16.3.1), no gene assigned.
- ATP [cytosol] + H2O [cytosol] + Magnesium [periplasm] -> ADP [cytosol] + H+ [cytosol] + Magnesium [cytosol] + Phosphate [cytosol]. Magnesium (Mg+2) ABC transporter (ubtake, periplasm) (EC 3.6.3.2), encoded by WP_071144957.1 or WP_071147109.1.
- Mn2+ [cytosol] + H+ [periplasm] -> H+ [cytosol] + Mn2+ [periplasm]. Manganese (Mn+2) transport out via proton antiport (periplasm), encoded by WP_071146765.1.
- Nitrous oxide [periplasm] <-> Nitrous oxide [cytosol]. Nitrious oxide transport (diffusion), spontaneous (no gene).
- Sodium [cytosol] + H+ [periplasm] -> H+ [cytosol] + Sodium [periplasm]. Sodium transport out via proton antiport (cytoplasm to periplasm), encoded by WP_071147380.1.
- Ammonium [periplasm] <-> Ammonium [cytosol]. Ammonia reversible transport (periplasm), encoded by WP_071145350.1 (can also be spontaneous).
- O2 [periplasm] <-> O2 [cytosol]. O2 transport via diffusion (periplasm), spontaneous (no gene).
- H+ [periplasm] + Phosphate [periplasm] <-> H+ [cytosol] + Phosphate [cytosol]. Phosphate reversible transport via symport (periplasm), encoded by WP_071147180.1.
- ATP [cytosol] + H2O [cytosol] + Salmochelin-S4-Fe-III [periplasm] -> ADP [cytosol] + H+ [cytosol] + Phosphate [cytosol] + Salmochelin-S4-Fe-III [cytosol]. Salmochelin S4 Fe III transport via ABC system periplasm, no gene assigned.
- Reduced riboflavin + 2 Salmochelin-S4-Fe-III -> 2 Fe2+ + 2 H+ + Riboflavin + 2 Salmochelin-S4 in the cytosol. Salmochelin S4 Fe III reduction Fe III unloading, no gene assigned.
- H+ [periplasm] + Salmochelin-S4 [periplasm] -> H+ [cytosol] + Salmochelin-S4 [extracellular space]. Salmochelin S4 transport secretion periplasm, no gene assigned.
- ATP [cytosol] + H2O [cytosol] + Zinc [cytosol] -> ADP [cytosol] + H+ [cytosol] + Phosphate [cytosol] + Zinc [periplasm]. Zinc (Zn+2) ABC transporter, efflux (periplasm) (EC 3.6.3.5), encoded by WP_071145318.1.
- Zinc [cytosol] + H+ [periplasm] -> H+ [cytosol] + Zinc [periplasm]. Zinc (Zn+2) transport out via proton antiport (periplasm), encoded by WP_071146765.1.
- Cadmium [cytosol] + H+ [periplasm] -> H+ [cytosol] + Cadmium [periplasm]. Cadmium (Cd+2) transport out via proton antiport (periplasm), encoded by WP_071146765.1.
- Cadmium [periplasm] -> Cadmium [cytosol]. Cadmium (+2) transport in via permease (no H+), no gene assigned.
- H+ [periplasm] + Potassium [periplasm] -> H+ [cytosol] + Potassium [cytosol]. Potassium transport in via proton symport (periplasm), encoded by WP_071146028.1 or WP_071147068.1 or (WP_071147068.1 and WP_071147069.1).
- Potassium [cytosol] + H+ [periplasm] -> H+ [cytosol] + Potassium [periplasm]. Potassium transport out via proton antiport (periplasm), encoded by WP_071145610.1.
- Nickel [cytosol] + H+ [periplasm] -> H+ [cytosol] + Nickel [periplasm]. Nickle (Ni+2) transport out via proton antiport (periplasm), encoded by WP_071146765.1.
- Nickel [periplasm] -> Nickel [cytosol]. Nickel (+2) transport in via permease (no H+), no gene assigned.

Subsystem: Inorganic Ion Transport and Metabolism